Pathway: Biosynthesis of various plant secondary metabolites - Paenibacillus barcinonensis
KEGG pathway pbac00999
Organism: Paenibacillus barcinonensis (Prokaryotes > Bacteria > Bacilli > Paenibacillus)
Derived from the reference map by orthology, which does not show that the pathway is active here.
Class: Metabolism > Biosynthesis of other secondary metabolites

[Reactions]
- L-Methionine => S-Adenosyl-L-methionine. Orthophosphate + Diphosphate + S-Adenosyl-L-methionine <=> ATP + L-Methionine + H2O (R00177, EC 2.5.1.6). Catalysed by S-adenosylmethionine synthetase: HUB98_14255.
- cis-beta-D-Glucosyl-2-hydroxycinnamate => cis-2-Hydroxycinnamate. cis-beta-D-Glucosyl-2-hydroxycinnamate + H2O <=> cis-2-Hydroxycinnamate + D-Glucose (R04998, EC 3.2.1.21). Catalysed by beta-glucosidase: HUB98_18220, HUB98_18285, HUB98_25555, bglX (HUB98_02470), HUB98_07410, HUB98_11685, HUB98_15000; beta-glucosidase: HUB98_12900.
- 3-Dehydroshikimate => 3,5-Dehydroshikimate. 3-Dehydroshikimate + NADP+ <=> 3,5-Dehydroshikimate + NADPH + H+ (R12885, EC 1.1.1.25). Catalysed by shikimate dehydrogenase: aroE (HUB98_08715).
